Lipid metabolism > lipid trafficking > endoplasmic reticulum-plasma membrane lipid transfer > lipid transfer protein (ORP3a)
Vanilla planifolia, MapMan bin assignment (PLAZA 5.0)

Identifier: 5.8.1.1
Parent bin: Lipid metabolism > lipid trafficking > endoplasmic reticulum-plasma membrane lipid transfer

Genes assigned to this bin (2):
- HPP92_019245
- HPP92_019835
